Organism: Bacteroides thetaiotaomicron VPI-5482, genome GCF_000011065.1 (Bacteroidota); 1 of 4 orthologous groups of one pathway present.

- TamB, Autotransporter translocation and assembly protein TamB (COG2911): BT_RS04635 (WP_011107519.1, 1484 aa), BT_RS19195 (WP_162303127.1, 1502 aa)
Not found in this genome: FhaC (COG2831), Hia (COG5295), EstA (COG5571)

Pathway or system: Type V secretion system.
